Acarbose and validamycin biosynthesis - Deinococcus maricopensis
KEGG pathway dmr00525
Organism: Deinococcus maricopensis (Prokaryotes > Bacteria > Deinococcota > Deinococcus)
Derived from the reference map by orthology, which does not show that the pathway is active here.
Class: Metabolism > Biosynthesis of other secondary metabolites

Reactions:
D-Glucose 1-phosphate => dTDP-glucose. dTTP + D-Glucose 1-phosphate <=> Diphosphate + dTDP-glucose (R02328, EC 2.7.7.24). Catalysed by glucose-1-phosphate thymidylyltransferase: Deima_2794, Deima_2977.
dTDP-glucose => dTDP-4-oxo-6-deoxy-D-glucose. dTDP-glucose <=> dTDP-4-oxo-6-deoxy-D-glucose + H2O (R06513, EC 4.2.1.46). Catalysed by dTDP-glucose 4,6-dehydratase: Deima_2978.
